# Fluorobenzoate degradation - Pantoea eucrina
KEGG pathway per00364
Organism: Pantoea eucrina (Prokaryotes > Bacteria > Enterobacteria > Pantoea)
Projected from a reference pathway through KEGG orthologs, so not all of it need apply to this organism.
Class: Metabolism > Xenobiotics biodegradation and metabolism

Reactions
  5-Fluoromuconolactone => 2-Maleylacetate. 5-Fluoromuconolactone + H2O <=> 2-Maleylacetate + Hydrofluoric acid (R08120, EC 3.1.1.45). Catalysed by carboxymethylenebutenolidase: LAC65_00580.
  4-Fluoromuconolactone => 2-Maleylacetate. 4-Fluoromuconolactone + H2O <=> 2-Maleylacetate + Hydrofluoric acid (R08121, EC 3.1.1.45). Catalysed by carboxymethylenebutenolidase: LAC65_00580.
